DNA replication Initiation

Organism: Humulus lupulus var. lupulus
Source: Plant Reactome R-HLP-9675824; GO: DNA replication initiation (GO:0006270)

Inferred computationally, by protein orthology, from the curated rice pathway; names of forms and residue numbers follow that pathway's proteins.

Parent pathway: Synthesis of DNA

Steps (the source gives no order):

Step 1. MCM2-7 mediated fork unwinding
Equation: Replication Fork → Unwound Replication Fork
Location: nucleoplasm
Catalysed by: MCM2-7, helicase activity
Where:
  MCM2-7 = complex of 4 Homologues of MCM2, HUMLU_pri_004296F.g25.t7, Homologues of MCM4
  Homologues of MCM2 = any of HUMLU_pri_004296F.g18.t1, HUMLU_pri_000156F.g35.t1, HUMLU_pri_002843F.g4.t1, HUMLU_pri_001853F.g2.t1, HUMLU_pri_000156F.g11.t1, HUMLU_pri_000794F.g13.t1, HUMLU_pri_003434F.g2.t2, HUMLU_pri_003434F.g5.t1, HUMLU_pri_001853F.g4.t1
  Homologues of MCM4 = any of HUMLU_pri_000843F.g33.t8, HUMLU_pri_005012F.g1.t3
Follows, from another pathway: Loading of MCM2-7 (in Assembly of pre-replication complex)
Leads on, in another pathway, to: Leading strand synthesis; Lagging strand synthesis

Step 2. Synthesis of 20 nucelotide primer at origin
Equation: RNA primer:origin duplex:DNA polymerase alpha:primase complex + dATP + dCTP + dGTP + dTTP → RNA primer:origin duplex:DNA primer
Location: nucleoplasm
Catalysed by: DNA polymerase alpha:primase, DNA-directed DNA polymerase activity (EC 2.7.7.7)
Where:
  RNA primer:origin duplex:DNA polymerase alpha:primase complex = complex of RNA primer, origin of replication, DNA polymerase alpha:primase
  DNA polymerase alpha:primase = complex of Homologues of POLA1, Ghost homologue of POLA2, Ghost homologue of POLA3, Ghost homologue of POLA4
  Homologues of POLA1 = any of HUMLU_pri_004503F.g2.t1, HUMLU_pri_005235F.g11.t1
  RNA primer:origin duplex:DNA primer = complex of DNA primer, RNA primer:origin duplex:DNA polymerase alpha:primase complex
Leads on, in another pathway, to: Binding of RFC (in Leading strand synthesis)

Participating genes (14): HUMLU_pri_000156F.g11.t1, HUMLU_pri_000156F.g35.t1, HUMLU_pri_000794F.g13.t1, HUMLU_pri_000843F.g33.t8, HUMLU_pri_001853F.g2.t1, HUMLU_pri_001853F.g4.t1, HUMLU_pri_002843F.g4.t1, HUMLU_pri_003434F.g2.t2, HUMLU_pri_003434F.g5.t1, HUMLU_pri_004296F.g18.t1, HUMLU_pri_004296F.g25.t7, HUMLU_pri_004503F.g2.t1, HUMLU_pri_005012F.g1.t3, HUMLU_pri_005235F.g11.t1